Tetrahydrofolate interconversion in Hydrogenophaga borbori

Class: One-carbon metabolism. Proteins placed by automatic annotation (unreviewed entries).

Member: glycine hydroxymethyltransferase (EC 2.1.2.1). Genes: glyA (DY262_03980, A0A372EMY3)
  (6R)-5,10-methylene-5,6,7,8-tetrahydrofolate + glycine + H2O = (6S)-5,6,7,8-tetrahydrofolate + L-serine [RHEA:15481]
Member: methylenetetrahydrofolate reductase (NADH) (EC 1.5.1.54); methylenetetrahydrofolate reductase [NAD(P)H] (EC 1.5.1.20). Genes: metF (DY262_09320, A0A372EK20)
  (6S)-5-methyl-5,6,7,8-tetrahydrofolate + NAD(+) = (6R)-5,10-methylene-5,6,7,8-tetrahydrofolate + NADH + H(+) [RHEA:19821]
Member: methylenetetrahydrofolate dehydrogenase (NADP(+)) (EC 1.5.1.5); methenyltetrahydrofolate cyclohydrolase (EC 3.5.4.9). Genes: folD (DY262_00755, A0A372EP41)
  (6R)-5,10-methylene-5,6,7,8-tetrahydrofolate + NADP(+) = (6R)-5,10-methenyltetrahydrofolate + NADPH [RHEA:22812]
  (6R)-5,10-methenyltetrahydrofolate + H2O = (6R)-10-formyltetrahydrofolate + H(+) [RHEA:23700]
